EMBL GEMs Nocardiopsis potens DSM 45234: Other Amino Acid Metabolism
Organism: Nocardiopsis potens DSM 45234
4 reactions and 3 genes.
The model file names no subsystems; reactions are grouped by the subsystem or pathway that their identifiers have in BiGG, VMH, KEGG or MetaCyc, so a group may be only a fragment of its pathway.

1. Amidase, EC 3.5.1.4
   H2O + Acetamide → Acetate + Ammonium  (cytosol)
   Genes: WP_026120029.1

2. Choline dehydrogenase, EC 1.1.1.1
   Choline + NAD+ → Betaine aldehyde + H+ + NADH  (cytosol)
   Genes: WP_017595239.1 or WP_081620559.1

3. G glutamyltransferase, EC 2.3.2.2
   L-Alanine + Reduced glutathione → Cys-Gly + 5 L Glutamyl L alanine  (cytosol)

4. NH4OH dissociation
   H+ + Ammonium hydroxide ⇌ H2O + Ammonium  (cytosol)